A KEGG organism pathway
Organism: Sphingomonas hengshuiensis (Prokaryotes > Bacteria > Alphaproteobacteria > Sphingomonas)
Projected from a reference pathway through KEGG orthologs, so not all of it need apply to this organism.

## Reactions
Benzyl alcohol => Benzaldehyde. Benzyl alcohol + NAD+ <=> Benzaldehyde + NADH + H+ (R01763, EC 1.1.1.90). Catalysed by aryl-alcohol dehydrogenase: TS85_05665.
3-Chloro-2-methyldienelactone => 3-Chloro-2-methylmaleylacetate. 3-Chloro-2-methyldienelactone + H2O <=> 3-Chloro-2-methylmaleylacetate (R09220, EC 3.1.1.45). Catalysed by carboxymethylenebutenolidase: TS85_20075, TS85_23485.
2-Chloro-5-methyl-cis-dienelactone => 2-Chloro-5-methylmaleylacetate. 2-Chloro-5-methyl-cis-dienelactone + H2O <=> 2-Chloro-5-methylmaleylacetate (R09222, EC 3.1.1.45). Catalysed by carboxymethylenebutenolidase: TS85_20075, TS85_23485.

This pathway is Toluene degradation - Sphingomonas hengshuiensis.
KEGG pathway sphi00623
Class: Metabolism > Xenobiotics biodegradation and metabolism
